XMP biosynthesis via de novo pathway in Bifidobacterium castoris

Class: Purine metabolism. Proteins placed by automatic annotation (unreviewed entries).

Sub-pathway: XMP from IMP
Step 1 of 1: IMP dehydrogenase (EC 1.1.1.205). Genes: guaB (D2E22_1577, A0A430F5R9)
  IMP + NAD(+) + H2O = XMP + NADH + H(+) [RHEA:11708]
